L-methionine biosynthesis via de novo pathway in Pseudideonella sakaiensis

Class: Amino-acid biosynthesis. Proteins placed by automatic annotation (unreviewed entries).

Sub-pathway: L-homoserine from L-aspartate
Step 1 of 3: aspartate kinase (EC 2.7.2.4). Genes: ISF6_1446 (A0A0K8NZ74)
  L-aspartate + ATP = 4-phospho-L-aspartate + ADP [RHEA:23776]
Step 2 of 3: aspartate-semialdehyde dehydrogenase (EC 1.2.1.11). Genes: ISF6_2414 (A0A0K8P1Z1)
  L-aspartate 4-semialdehyde + phosphate + NADP(+) = 4-phospho-L-aspartate + NADPH + H(+) [RHEA:24284]

Sub-pathway: O-succinyl-L-homoserine from L-homoserine
Step 1 of 1: homoserine O-succinyltransferase (EC 2.3.1.46). Genes: metXS (ISF6_1271, A0A0K8NYQ0)
  L-homoserine + succinyl-CoA = O-succinyl-L-homoserine + CoA [RHEA:22008]

Sub-pathway: L-homocysteine from O-succinyl-L-homoserine
Step 1 of 1. Genes: metZ (ISF6_2402, A0A0K8P1M3)
  O-succinyl-L-homoserine + hydrogen sulfide = L-homocysteine + succinate [RHEA:27826]

Sub-pathway: L-methionine from L-homocysteine (MetH route)
Step 1 of 1: methionine synthase (EC 2.1.1.13). Genes: ISF6_0594 (A0A0K8NXK3)
  (6S)-5-methyl-5,6,7,8-tetrahydrofolate + L-homocysteine = (6S)-5,6,7,8-tetrahydrofolate + L-methionine [RHEA:11172]

Not placed at a step:
Other members. Genes: ISF6_1308 (A0A0K8P032)
